Organism: Siminovitchia acidinfaciens. Proteins placed by automatic annotation (unreviewed entries).

Sub-pathway: UDP-N-acetyl-alpha-D-glucosamine from N-acetyl-alpha-D-glucosamine 1-phosphate
Step 1 of 1: UDP-N-acetylglucosamine diphosphorylase (EC 2.7.7.23); glucosamine-1-phosphate N-acetyltransferase (EC 2.3.1.157). Genes: glmU (D4T97_019400, A0A429XTJ4)
  N-acetyl-alpha-D-glucosamine 1-phosphate + UTP + H(+) = UDP-N-acetyl-alpha-D-glucosamine + diphosphate [RHEA:13509]
  alpha-D-glucosamine 1-phosphate + acetyl-CoA = N-acetyl-alpha-D-glucosamine 1-phosphate + CoA + H(+) [RHEA:13725]

Pathway: UDP-N-acetyl-alpha-D-glucosamine biosynthesis (nucleotide-sugar biosynthesis) in Siminovitchia acidinfaciens.
